DTDP-L-rhamnose biosynthesis in Xanthomonas hortorum pv. vitians

Class: Carbohydrate biosynthesis. Proteins placed by automatic annotation (unreviewed entries).

Member: dTDP-4-dehydrorhamnose 3,5-epimerase (EC 5.1.3.13). Genes: rfbC_1 (CFBP498_14790, A0A6V7CLP0), rfbC_2 (CFBP498_31650, A0A6V7E5I2)
  dTDP-4-dehydro-6-deoxy-alpha-D-glucose = dTDP-4-dehydro-beta-L-rhamnose [RHEA:16969]
Member: dTDP-4-dehydrorhamnose reductase (EC 1.1.1.133). Genes: rfbD_2 (CFBP498_14800, A0A6V7CN42)
  dTDP-beta-L-rhamnose + NADP(+) = dTDP-4-dehydro-beta-L-rhamnose + NADPH + H(+) [RHEA:21796]
